Type IV secretion system in Flaviflexus salsibiostraticola KCTC 33148

Genome GCF_003952265.1 (Actinomycetota); 1 of 18 orthologous groups present.

- VirD4, Type IV secretion/DNA transfer system ATPase VirD4/TraG/TraD (COG3505): EJO69_RS02945 (WP_126039025.1, 746 aa)
Not found in this genome: VirB1 (COG6031), VirB2 (COG3838), VirB3 (COG3702), VirB4 (COG3451), VirB5 (COG6032), VirB6 (COG3704), VirB7 (COG6033), VirB8 (COG3736), VirB9 (COG3504), VirB10 (COG2948), VirB11 (COG0630), VirD2 (COG3843), VirJ (COG3946), TraF (COG4959), TrbD (COG5268), TrbF (COG3701), TrbL (COG3846)
